# beta-Lactam resistance - Sulfurovum indicum
KEGG pathway sinu01501
Organism: Sulfurovum indicum (Prokaryotes > Bacteria > Campylobacterota > Sulfurovum)
Projected from a reference pathway through KEGG orthologs, so not all of it need apply to this organism.
Class: Human Diseases > Drug resistance: antimicrobial

The beta-lactam antibiotics are the most widely used group of antibiotics, which exert their effect by interfering with the structural crosslinking of peptidoglycans in bacterial cell walls. Over the past decades, a rapid increase in the number of beta-lactam-resistant clinical isolates is observed. Bacterial resistance to beta-lactam antibiotics can be achieved by any of the following strategies: producing inactivating enzymes called beta-lactamases, altering the beta-lactam targets of penicillin-binding proteins (PBPs), reducing transport of beta-lactams into the periplasmic space via changes in porins, and using the mechanisms for exclusion of beta-lactams by way of efflux pumps. Resistance may result from intrinsic properties of organisms, through gene mutations, and through plasmid- and transposon-specified genes.

## Interactions and regulation (reference wiring, genes placed by orthology)
beta-Lactam antibiotics inhibits IMZ28_09240 [mrcA], mrdA, IMZ28_09280 [ftsI] and IMZ28_08790 [tolC].

## Genes
IMZ28_08800: glycosyl hydrolase [K01207; EC 3.2.1.52]
IMZ28_09280: penicillin-binding protein 2 [K03587; EC 3.4.16.4]
IMZ28_09240: PBP1A family penicillin-binding protein [K05366; EC 2.4.99.28, 3.4.16.4]
mrdA (IMZ28_06315): penicillin-binding protein 2 [K05515; EC 3.4.16.4]
IMZ28_08790: TolC family protein [K12340]
